GMP biosynthesis in BD1-7 clade bacterium

Class: Purine metabolism. Proteins placed by automatic annotation (unreviewed entries).

Sub-pathway: GMP from XMP (L-Gln route)
Step 1 of 1: GMP synthase (glutamine-hydrolyzing) (EC 6.3.5.2). Genes: guaA (OPDIPICF_00455, A0A5S9N1V2)
  XMP + L-glutamine + ATP + H2O = GMP + L-glutamate + AMP + diphosphate + 2 H(+) [RHEA:11680]
